Organism: Rhodovulum sulfidophilum DSM 1374, genome GCF_001633165.1 (Alphaproteobacteria); 17 of 23 orthologous groups of one pathway present.

- AroG2, 3-deoxy-D-arabino-heptulosonate 7-phosphate (DAHP) synthase (COG3200; EC 2.5.1.54): A6W98_RS12935 (WP_042465080.1, 456 aa)
- AroB, 3-dehydroquinate synthetase (COG0337; EC 4.2.3.4): A6W98_RS13125 (WP_042462136.1, 371 aa)
- AroQ, 3-dehydroquinate dehydratase (COG0757; EC 4.2.1.10): A6W98_RS09055 (WP_042460539.1, 144 aa)
- AroE, Shikimate 5-dehydrogenase (COG0169; EC 1.1.1.25): A6W98_RS03405 (WP_042457940.1, 277 aa), A6W98_RS19735 (WP_042465830.1, 269 aa)
- AroK, Shikimate kinase (COG0703; EC 2.7.1.71): A6W98_RS13130 (WP_231098447.1, 167 aa)
- AroA, 5-enolpyruvylshikimate-3-phosphate synthase (COG0128; EC 2.5.1.19): A6W98_RS16905 (WP_042463524.1, 450 aa)
- AroC, Chorismate synthase (COG0082; EC 4.2.3.5): A6W98_RS04315 (WP_042458333.1, 366 aa)
- PheA, Chorismate mutase (COG1605; EC 5.4.99.5): A6W98_RS00630 (WP_042456547.1, 98 aa), A6W98_RS07590 (WP_042459835.1, 102 aa)
- PheA2, Prephenate dehydratase (COG0077; EC 4.2.1.51): A6W98_RS05760 (WP_042458999.1, 277 aa)
- TyrA, Prephenate dehydrogenase (COG0287; EC 1.3.1.12): A6W98_RS06470 (WP_072071655.1, 308 aa)
- TrpE, Anthranilate/para-aminobenzoate synthases component I (COG0147): A6W98_RS09455 (WP_042460754.1, 504 aa)
- PabA, Anthranilate/para-aminobenzoate synthase component II (glutamine amidotransferase) (COG0512): A6W98_RS10915 (WP_042461392.1, 193 aa)
- TrpD, Anthranilate phosphoribosyltransferase glycosyltransferase domain (COG0547; EC 2.4.2.18): A6W98_RS10910 (WP_042461390.1, 340 aa)
- TrpF, Phosphoribosylanthranilate isomerase (COG0135; EC 5.3.1.24): A6W98_RS16870 (WP_042463506.1, 218 aa)
- TrpC, Indole-3-glycerol phosphate synthase (COG0134; EC 4.1.1.48): A6W98_RS10905 (WP_042461387.1, 269 aa)
- TrpA, Tryptophan synthase alpha chain (COG0159; EC 4.2.1.20): A6W98_RS09045 (WP_042460536.1, 263 aa)
- TrpB, Tryptophan synthase beta chain (COG0133; EC 4.2.1.20): A6W98_RS03535 (WP_042458002.1, 400 aa), A6W98_RS16860 (WP_042463499.1, 409 aa)
Not found in this genome: AroGA (COG2876), AroG1 (COG0722), AroD (COG0710), AroK2 (COG1685), AroH (COG4401), TrpB2 (COG1350)

Pathway or system: Aromatic amino acid biosynthesis.
